Dimethylallyl diphosphate biosynthesis in Glossina morsitans morsitans

Class: Isoprenoid biosynthesis. Proteins placed by automatic annotation (unreviewed entries).

Sub-pathway: dimethylallyl diphosphate from isopentenyl diphosphate
Step 1 of 1: isopentenyl-diphosphate Delta-isomerase (EC 5.3.3.2). Genes: GMOY008796 (A0A1B0G652)
  isopentenyl diphosphate = dimethylallyl diphosphate [RHEA:23284]
